Regulon: gene13803-v1.0-hybrid targets
Species: Fragaria vesca
Database: PlantRegMap
Method: promoter scan with the factor's binding motif, no further support

Genes with the motif in their promoter (376):
gene00128-v1.0-hybrid, gene00171-v1.0-hybrid, gene00226-v1.0-hybrid, gene00320-v1.0-hybrid, gene00340-v1.0-hybrid, gene00440-v1.0-hybrid, gene00670-v1.0-hybrid, gene00671-v1.0-hybrid, gene00707-v1.0-hybrid, gene00814-v1.0-hybrid, gene00861-v1.0-hybrid, gene00976-v1.0-hybrid, gene00977-v1.0-hybrid, gene01090-v1.0-hybrid, gene01102-v1.0-hybrid, gene01550-v1.0-hybrid, gene01551-v1.0-hybrid, gene01586-v1.0-hybrid, gene01734-v1.0-hybrid, gene01919-v1.0-hybrid, gene01930-v1.0-hybrid, gene02309-v1.0-hybrid, gene02449-v1.0-hybrid, gene02454-v1.0-hybrid, gene02733-v1.0-hybrid,
gene03032-v1.0-hybrid, gene03090-v1.0-hybrid, gene03093-v1.0-hybrid, gene03107-v1.0-hybrid, gene03193-v1.0-hybrid, gene03234-v1.0-hybrid, gene03410-v1.0-hybrid, gene03428-v1.0-hybrid, gene03434-v1.0-hybrid, gene03453-v1.0-hybrid, gene03576-v1.0-hybrid, gene03580-v1.0-hybrid, gene03642-v1.0-hybrid, gene03659-v1.0-hybrid, gene03977-v1.0-hybrid, gene04178-v1.0-hybrid, gene04260-v1.0-hybrid, gene04287-v1.0-hybrid, gene04322-v1.0-hybrid, gene04478-v1.0-hybrid, gene04486-v1.0-hybrid, gene04852-v1.0-hybrid, gene04942-v1.0-hybrid, gene04956-v1.0-hybrid, gene04976-v1.0-hybrid,
gene05013-v1.0-hybrid, gene05038-v1.0-hybrid, gene05080-v1.0-hybrid, gene05111-v1.0-hybrid, gene05192-v1.0-hybrid, gene05229-v1.0-hybrid, gene05265-v1.0-hybrid, gene05285-v1.0-hybrid, gene05287-v1.0-hybrid, gene05288-v1.0-hybrid, gene05332-v1.0-hybrid, gene05367-v1.0-hybrid, gene05508-v1.0-hybrid, gene05849-v1.0-hybrid, gene05944-v1.0-hybrid, gene06159-v1.0-hybrid, gene06502-v1.0-hybrid, gene06560-v1.0-hybrid, gene06561-v1.0-hybrid, gene06568-v1.0-hybrid, gene06606-v1.0-hybrid, gene06638-v1.0-hybrid, gene06871-v1.0-hybrid, gene06896-v1.0-hybrid, gene06925-v1.0-hybrid,
gene07554-v1.0-hybrid, gene07630-v1.0-hybrid, gene07760-v1.0-hybrid, gene07778-v1.0-hybrid, gene07922-v1.0-hybrid, gene08025-v1.0-hybrid, gene08130-v1.0-hybrid, gene08154-v1.0-hybrid, gene08177-v1.0-hybrid, gene08245-v1.0-hybrid, gene08373-v1.0-hybrid, gene08447-v1.0-hybrid, gene08893-v1.0-hybrid, gene08897-v1.0-hybrid, gene09221-v1.0-hybrid, gene09273-v1.0-hybrid, gene09409-v1.0-hybrid, gene09442-v1.0-hybrid, gene09461-v1.0-hybrid, gene09553-v1.0-hybrid, gene09613-v1.0-hybrid, gene09628-v1.0-hybrid, gene09699-v1.0-hybrid, gene09729-v1.0-hybrid, gene09867-v1.0-hybrid,
gene10202-v1.0-hybrid, gene10227-v1.0-hybrid, gene10459-v1.0-hybrid, gene10525-v1.0-hybrid, gene10526-v1.0-hybrid, gene10817-v1.0-hybrid, gene10937-v1.0-hybrid, gene11089-v1.0-hybrid, gene11238-v1.0-hybrid, gene11333-v1.0-hybrid, gene11414-v1.0-hybrid, gene11446-v1.0-hybrid, gene11465-v1.0-hybrid, gene11567-v1.0-hybrid, gene11655-v1.0-hybrid, gene11724-v1.0-hybrid, gene11780-v1.0-hybrid, gene11797-v1.0-hybrid, gene11801-v1.0-hybrid, gene11972-v1.0-hybrid, gene12032-v1.0-hybrid, gene12204-v1.0-hybrid, gene12211-v1.0-hybrid, gene12304-v1.0-hybrid, gene12543-v1.0-hybrid,
gene12604-v1.0-hybrid, gene12605-v1.0-hybrid, gene12635-v1.0-hybrid, gene12636-v1.0-hybrid, gene12685-v1.0-hybrid, gene12847-v1.0-hybrid, gene12848-v1.0-hybrid, gene13176-v1.0-hybrid, gene13177-v1.0-hybrid, gene13192-v1.0-hybrid, gene13233-v1.0-hybrid, gene13333-v1.0-hybrid, gene13393-v1.0-hybrid, gene13799-v1.0-hybrid, gene13872-v1.0-hybrid, gene13897-v1.0-hybrid, gene14027-v1.0-hybrid, gene14160-v1.0-hybrid, gene14211-v1.0-hybrid, gene14227-v1.0-hybrid, gene14267-v1.0-hybrid, gene14355-v1.0-hybrid, gene14456-v1.0-hybrid, gene14649-v1.0-hybrid, gene14759-v1.0-hybrid,
gene14916-v1.0-hybrid, gene14979-v1.0-hybrid, gene15070-v1.0-hybrid, gene15225-v1.0-hybrid, gene15301-v1.0-hybrid, gene15447-v1.0-hybrid, gene15856-v1.0-hybrid, gene15863-v1.0-hybrid, gene15870-v1.0-hybrid, gene15914-v1.0-hybrid, gene15928-v1.0-hybrid, gene15987-v1.0-hybrid, gene16085-v1.0-hybrid, gene16114-v1.0-hybrid, gene16122-v1.0-hybrid, gene16179-v1.0-hybrid, gene16180-v1.0-hybrid, gene16379-v1.0-hybrid, gene16527-v1.0-hybrid, gene16531-v1.0-hybrid, gene16543-v1.0-hybrid, gene16560-v1.0-hybrid, gene16636-v1.0-hybrid, gene16849-v1.0-hybrid, gene16865-v1.0-hybrid,
gene17022-v1.0-hybrid, gene17109-v1.0-hybrid, gene17222-v1.0-hybrid, gene17240-v1.0-hybrid, gene17347-v1.0-hybrid, gene17391-v1.0-hybrid, gene17429-v1.0-hybrid, gene17637-v1.0-hybrid, gene17673-v1.0-hybrid, gene17719-v1.0-hybrid, gene17771-v1.0-hybrid, gene17829-v1.0-hybrid, gene17848-v1.0-hybrid, gene17920-v1.0-hybrid, gene18077-v1.0-hybrid, gene18213-v1.0-hybrid, gene18298-v1.0-hybrid, gene18321-v1.0-hybrid, gene18344-v1.0-hybrid, gene18411-v1.0-hybrid, gene18511-v1.0-hybrid, gene18535-v1.0-hybrid, gene18759-v1.0-hybrid, gene18983-v1.0-hybrid, gene19155-v1.0-hybrid,
gene19433-v1.0-hybrid, gene19447-v1.0-hybrid, gene19452-v1.0-hybrid, gene19529-v1.0-hybrid, gene19779-v1.0-hybrid, gene19829-v1.0-hybrid, gene20003-v1.0-hybrid, gene20204-v1.0-hybrid, gene20464-v1.0-hybrid, gene20490-v1.0-hybrid, gene20658-v1.0-hybrid, gene20676-v1.0-hybrid, gene21034-v1.0-hybrid, gene21324-v1.0-hybrid, gene21414-v1.0-hybrid, gene21418-v1.0-hybrid, gene21438-v1.0-hybrid, gene21542-v1.0-hybrid, gene21967-v1.0-hybrid, gene21976-v1.0-hybrid, gene22020-v1.0-hybrid, gene22112-v1.0-hybrid, gene22113-v1.0-hybrid, gene22193-v1.0-hybrid, gene22274-v1.0-hybrid,
gene22455-v1.0-hybrid, gene22513-v1.0-hybrid, gene22571-v1.0-hybrid, gene22610-v1.0-hybrid, gene22710-v1.0-hybrid, gene22797-v1.0-hybrid, gene22801-v1.0-hybrid, gene22905-v1.0-hybrid, gene22994-v1.0-hybrid, gene23034-v1.0-hybrid, gene23166-v1.0-hybrid, gene23353-v1.0-hybrid, gene23453-v1.0-hybrid, gene23498-v1.0-hybrid, gene23724-v1.0-hybrid, gene23877-v1.0-hybrid, gene24173-v1.0-hybrid, gene24233-v1.0-hybrid, gene24278-v1.0-hybrid, gene24304-v1.0-hybrid, gene24397-v1.0-hybrid, gene24410-v1.0-hybrid, gene24471-v1.0-hybrid, gene24482-v1.0-hybrid, gene24634-v1.0-hybrid,
gene24769-v1.0-hybrid, gene24782-v1.0-hybrid, gene24885-v1.0-hybrid, gene24906-v1.0-hybrid, gene24952-v1.0-hybrid, gene24983-v1.0-hybrid, gene24992-v1.0-hybrid, gene24997-v1.0-hybrid, gene25072-v1.0-hybrid, gene25109-v1.0-hybrid, gene25199-v1.0-hybrid, gene25214-v1.0-hybrid, gene25293-v1.0-hybrid, gene25319-v1.0-hybrid, gene25372-v1.0-hybrid, gene25376-v1.0-hybrid, gene25392-v1.0-hybrid, gene25420-v1.0-hybrid, gene25436-v1.0-hybrid, gene25480-v1.0-hybrid, gene25529-v1.0-hybrid, gene25594-v1.0-hybrid, gene25601-v1.0-hybrid, gene25629-v1.0-hybrid, gene25826-v1.0-hybrid,
gene25870-v1.0-hybrid, gene25934-v1.0-hybrid, gene25949-v1.0-hybrid, gene26006-v1.0-hybrid, gene26157-v1.0-hybrid, gene26202-v1.0-hybrid, gene26277-v1.0-hybrid, gene26383-v1.0-hybrid, gene26473-v1.0-hybrid, gene26522-v1.0-hybrid, gene26615-v1.0-hybrid, gene26678-v1.0-hybrid, gene26710-v1.0-hybrid, gene26752-v1.0-hybrid, gene26812-v1.0-hybrid, gene26855-v1.0-hybrid, gene26914-v1.0-hybrid, gene26963-v1.0-hybrid, gene27082-v1.0-hybrid, gene27108-v1.0-hybrid, gene27177-v1.0-hybrid, gene27329-v1.0-hybrid, gene27631-v1.0-hybrid, gene27640-v1.0-hybrid, gene27756-v1.0-hybrid,
gene27835-v1.0-hybrid, gene27842-v1.0-hybrid, gene27876-v1.0-hybrid, gene28013-v1.0-hybrid, gene28017-v1.0-hybrid, gene28018-v1.0-hybrid, gene28048-v1.0-hybrid, gene28050-v1.0-hybrid, gene28120-v1.0-hybrid, gene28549-v1.0-hybrid, gene28566-v1.0-hybrid, gene28839-v1.0-hybrid, gene28870-v1.0-hybrid, gene28880-v1.0-hybrid, gene28910-v1.0-hybrid, gene28968-v1.0-hybrid, gene29102-v1.0-hybrid, gene29233-v1.0-hybrid, gene29310-v1.0-hybrid, gene29363-v1.0-hybrid, gene29396-v1.0-hybrid, gene29508-v1.0-hybrid, gene29557-v1.0-hybrid, gene29567-v1.0-hybrid, gene29615-v1.0-hybrid,
gene29672-v1.0-hybrid, gene29740-v1.0-hybrid, gene29827-v1.0-hybrid, gene29828-v1.0-hybrid, gene29829-v1.0-hybrid, gene30187-v1.0-hybrid, gene30212-v1.0-hybrid, gene30357-v1.0-hybrid, gene30408-v1.0-hybrid, gene30452-v1.0-hybrid, gene30591-v1.0-hybrid, gene30642-v1.0-hybrid, gene30711-v1.0-hybrid, gene30718-v1.0-hybrid, gene30777-v1.0-hybrid, gene30968-v1.0-hybrid, gene31069-v1.0-hybrid, gene31102-v1.0-hybrid, gene31195-v1.0-hybrid, gene31432-v1.0-hybrid, gene31512-v1.0-hybrid, gene31938-v1.0-hybrid, gene32059-v1.0-hybrid, gene32061-v1.0-hybrid, gene32071-v1.0-hybrid,
gene32137-v1.0-hybrid, gene32184-v1.0-hybrid, gene32207-v1.0-hybrid, gene32220-v1.0-hybrid, gene32298-v1.0-hybrid, gene32330-v1.0-hybrid, gene32494-v1.0-hybrid, gene34017-v1.0-hybrid, gene34040-v1.0-hybrid, gene34104-v1.0-hybrid, gene34191-v1.0-hybrid, gene34295-v1.0-hybrid, gene34315-v1.0-hybrid, gene34319-v1.0-hybrid, gene34361-v1.0-hybrid, gene34406-v1.0-hybrid, gene34476-v1.0-hybrid, gene34505-v1.0-hybrid, gene34533-v1.0-hybrid, gene34568-v1.0-hybrid, gene34590-v1.0-hybrid, gene34802-v1.0-hybrid, gene34982-v1.0-hybrid, gene35005-v1.0-hybrid, gene35125-v1.0-hybrid,
gene35209-v1.0-hybrid
